Transport, Outer Membrane in Devosia psychrophila Cr7 05
Subsystem of EMBL GEMs Devosia psychrophila Cr7 05, a genome-scale metabolic model of Devosia psychrophila Cr7 05. It holds 20 reactions and 7 genes.
The model file names no subsystems; reactions are grouped by the subsystem or pathway that their identifiers have in BiGG, VMH, KEGG or MetaCyc, so a group may be only a fragment of its pathway.

1. Ketogluconate transport via diffusion  extracellular to periplasm (2DHGLCNtex)
   2-Dehydro-D-gluconate [extracellular space] ⇌ 2-Dehydro-D-gluconate [periplasm]

2. 4-hydroxybenzaldehyde transport via diffusion (extracellular to periplasm) (4HBALDtex)
   4-Hydroxybenzaldehyde [extracellular space] ⇌ 4-Hydroxybenzaldehyde [periplasm]
   Genes: WP_046170764.1 or WP_046173103.1

3. 4-Hydroxybenzoate transport (extracellular) (4HBZtex)
   4-Hydroxybenzoate [extracellular space] ⇌ 4-Hydroxybenzoate [periplasm]
   Genes: WP_046170764.1 or WP_046173103.1

4. Adenosine transport via diffusion (extracellular to periplasm) (ADNtex)
   Adenosine [extracellular space] ⇌ Adenosine [periplasm]

5. Butanol transport via diffusion (extracellular to periplasm) (BTOHtex)
   Butanol [extracellular space] ⇌ Butanol [periplasm]
   Genes: WP_046170764.1 or WP_046173103.1

6. Cromate transport via diffusion (extracellular to periplasm) (CRO4tex)
   Chromate [extracellular space] ⇌ Chromate [periplasm]
   Genes: WP_046170764.1 or WP_046173103.1

7. Fe-enterobactin transport via ton system (extracellular) (FEENTERtonex)
   Fe-enterobactin [extracellular space] + H+ [periplasm] → H+ [cytosol] + Fe-enterobactin [periplasm]

8. Guanine transport via diffusion (extracellular to periplasm) (GUAtex)
   Guanine [extracellular space] ⇌ Guanine [periplasm]
   Genes: WP_046170764.1 or WP_046173103.1

9. 4-hydroxyphenylacetate transport via diffusion (extracellular to periplasm) (HPAtex)
   4-Hydroxyphenylacetate [extracellular space] ⇌ 4-Hydroxyphenylacetate [periplasm]
   Genes: WP_046169759.1

10. Isobutyrate transport via diffusion (extracellular to periplasm) (IBTtex)
   Isobutyrate [extracellular space] ⇌ Isobutyrate [periplasm]
   Genes: WP_046170764.1 or WP_046173103.1

11. Oxalate:Formate antiporter (extracellular to periplasm) (OXFOtex)
   Oxalate [extracellular space] ⇌ Oxalate [periplasm]
   Genes: WP_046170764.1 or WP_046173103.1

12. Salmochelin S4 Fe III transport via ton system extracellular (SALCHS4FEtonex)
   H+ [periplasm] + Salmochelin-S4-Fe-III [extracellular space] → H+ [cytosol] + Salmochelin-S4-Fe-III [periplasm]

13. Toluene  outer membrane porin transport (TOLtex)
   Toluene [extracellular space] ⇌ Toluene [periplasm]
   Genes: WP_046170764.1 or WP_046173103.1

14. Uridine transport via diffusion (extracellular to periplasm) (URItex)
   Uridine [extracellular space] ⇌ Uridine [periplasm]

15. Vanillin transport via diffusion  extracellular to periplasm (VANLNtex)
   Vanillin [extracellular space] ⇌ Vanillin [periplasm]

16. Vanillate transport via diffusion  extracellular to periplasm (VANLTtex)
   Vanillate [extracellular space] ⇌ Vanillate [periplasm]

17. Novobiocin transport via diffusion (extracellular to periplasm) (NOVBCNtex)
   Novobiocin [extracellular space] ⇌ Novobiocin [periplasm]
   Genes: none (spontaneous)

18. Novobiocin transport via TolC system (NOVBCNtpp)
   H+ [periplasm] + Novobiocin [periplasm] → H+ [cytosol] + Novobiocin [extracellular space]
   Genes: (WP_046169955.1 and WP_046171593.1 and WP_052952985.1) or (WP_046171593.1 and WP_052952985.1 and WP_074797257.1)

19. Rifampin transport via diffusion (extracellular to periplasm) (RFAMPtex)
   Rifampin [extracellular space] ⇌ Rifampin [periplasm]
   Genes: none (spontaneous)

20. Rifampin transport via TolC system (RFAMPtpp)
   H+ [periplasm] + Rifampin [periplasm] → H+ [cytosol] + Rifampin [extracellular space]
   Genes: (WP_046169955.1 and WP_046171593.1 and WP_052952985.1) or (WP_046171593.1 and WP_052952985.1 and WP_074797257.1)